# Bmp4
Organism: Mus musculus (translated from human by orthology)
Identifier: P21275
Protein name: Bone morphogenetic protein 4

Regulation collected from pathway and interaction resources:
- Bmpr1a (Bone morphogenetic protein receptor type-1A) acts on Bmp4 [CellCall, Cui2007, HINT, HPRD, IntAct, Lit-BM-17, PhosphoPoint, SPIKE, Wang; PMID 11241215, 20860622, 21054789, 28126904, 7644468, 8006002, 8702914, 16189514]
- Bmpr2 (Bone morphogenetic protein receptor type-2) acts on Bmp4 [BioGRID, CellCall, Cui2007, DIP, HINT, HPRD, PhosphoPoint, Wang; PMID 12045205, 7644468, 7673243, 28126904, 8702914]
- Bmp4 (Bone morphogenetic protein 4) activates Bmp4 [DIP, HINT, HPRD, SIGNOR; PMID 7673243, 7644468, 11178121]
- Bmpr1b (Bone morphogenetic protein receptor type-1B) acts on Bmp4 [CellCall, HPRD, PhosphoPoint, Wang; PMID 11282024, 7811286, 8702914]
- Nog (Noggin) inhibits Bmp4 [CellChatDB-cofactors, HINT, HPRD, KEGG-MEDICUS, SIGNOR, Wang; PMID 10657699, 11706034, 12700180]
- Grem2 (Gremlin-2) inhibits Bmp4 [CellChatDB-cofactors, HPRD, KEGG-MEDICUS; PMID 15039429]
- Lhx2 (LIM/homeobox protein Lhx2) activates Bmp4 [SPIKE; PMID 19906857]
- Neo1 (Neogenin) inhibits Bmp4 [SignaLink3; PMID 21149453]
- Notch1 (Neurogenic locus notch homolog protein 1) activates Bmp4 [SPIKE; PMID 17537801]
- Six1 (Homeobox protein SIX1) activates Bmp4 [SPIKE; PMID 12874121]
- Signalling regulators without a cited paper, each inhibits Bmp4: Bmp3, Lefty1, Lefty2 [CellChatDB-cofactors]; Chrd [CellChatDB-cofactors, KEGG-MEDICUS, Wang]; Grem1, Nbl1 [CellChatDB-cofactors, KEGG-MEDICUS]
- Signalling regulators without a cited paper, each activates Bmp4: Fgf4, Gli1, Gli2, Gli3, Ndrg2 [Wang]
- Msx1 (Homeobox protein MSX-1) induces transcription of Bmp4 [ExTRI, GEREDB, NTNU.Curated; PMID 10704389, 11023873, 12163415, 12944425, 17973693, 19251632, 21297014, 21546760, 23720046, 8898217]
- Pax9 (Paired box protein Pax-9) induces transcription of Bmp4 [ExTRI, GEREDB, NTNU.Curated; PMID 16651263, 21297014, 21546760, 24173808, 9732271]
- Ctnnb1 (Catenin beta-1) represses transcription of Bmp4 [TFactS; PMID 10601040, 12782598, 15907834]
- Ets1 (Protein C-ets-1) induces transcription of Bmp4 [ExTRI, HOCOMOCO, NTNU.Curated, PAZAR, RegNetwork, TRED, TRRUST, DoRothEA confidence A; PMID 15695386, 19431154]
- Foxl1 (Forkhead box protein L1) induces transcription of Bmp4 [ExTRI, TRRUST, DoRothEA confidence D; PMID 17873379, 9203584]
- Foxo1 (Forkhead box protein O1) induces transcription of Bmp4 [ExTRI, NTNU.Curated, TFactS; PMID 15688035, 16100571]
- Gata2 (Endothelial transcription factor GATA-2) induces transcription of Bmp4 [ExTRI, NTNU.Curated, PAZAR, DoRothEA confidence D; PMID 18233958, 22493062]
- Gli2 (Transcription activator GLI2) induces transcription of Bmp4 [ExTRI, GEREDB, NTNU.Curated; PMID 18710724, 20934421]
- Sox2 activates (majority of sources) or inhibits Bmp4 [ExTRI, NTNU.Curated, Pavlidis2021, TRRUST, DoRothEA confidence D; PMID 24477565, 29352015]
- Cdx2 (Homeobox protein CDX-2) induces transcription of Bmp4 [ExTRI, GEREDB, NTNU.Curated; PMID 19890878]
- E2f1 (Transcription factor E2F1) induces transcription of Bmp4 [DoRothEA-A, HTRI, HTRIdb, PAZAR, DoRothEA confidence A; PMID 12629508]
- Foxo3 (Forkhead box protein O3) induces transcription of Bmp4 [TFactS; PMID 16100571]
- Lef1 (Lymphoid enhancer-binding factor 1) induces transcription of Bmp4 [Pavlidis2021; PMID 12502739]
- Msx2 (Homeobox protein MSX-2) induces transcription of Bmp4 [ExTRI, NTNU.Curated; PMID 12944425]
- Myc (Myc proto-oncogene protein) induces transcription of Bmp4 [DoRothEA-A, HTRI, HTRIdb, RegNetwork, TRED, DoRothEA confidence A; PMID 12695333]
- Nfkb1 (Nuclear factor NF-kappa-B p105 subunit) represses transcription of Bmp4 [SIGNOR; PMID 17350185]
- Nkx2-1 (Homeobox protein Nkx-2.1) induces transcription of Bmp4 [ExTRI, GEREDB, Pavlidis2021; PMID 14960358]
- Pou5f1 (POU domain, class 5, transcription factor 1) represses transcription of Bmp4 [ExTRI, NTNU.Curated, SIGNOR, TRRUST, DoRothEA confidence D; PMID 17068183]
- Prdm4 (PR domain zinc finger protein 4) induces transcription of Bmp4 [GOA; PMID 23918801]
- Rela (Transcription factor p65) represses transcription of Bmp4 [ExTRI, SIGNOR; PMID 17350185]
- Smarca5 (SWI/SNF-related matrix-associated actin-dependent regulator of chromatin subfamily A member 5) induces transcription of Bmp4 [ExTRI, NTNU.Curated; PMID 16169710]
- Tfap2b (Transcription factor AP-2-beta) induces transcription of Bmp4 [GOA; PMID 21829553]
- Tfcp2 (Alpha-globin transcription factor CP2) induces transcription of Bmp4 [GOA; PMID 15232220]
- Yap1 (Transcriptional coactivator YAP1) induces transcription of Bmp4 [SIGNOR; PMID 23038772]
- Binding partners, no direction known: Bgn [HINT, HPRD; PMID 15173106, 15775969]; Sostdc1 [BioGRID, HPRD; PMID 15020244]; Thra [KEGG]; Zfyve9 [HPRD, SPIKE; PMID 15231748, 16189514]